Organism: Sinomicrobium oceani. Proteins placed by automatic annotation (unreviewed entries).

Sub-pathway: 2-oxobutanoate from L-threonine
Step 1 of 1: threonine ammonia-lyase (EC 4.3.1.19). Genes: ilvA (SAMN02927921_01710, A0A1K1PE34)
  L-threonine = 2-oxobutanoate + NH4(+) [RHEA:22108]

Sub-pathway: L-isoleucine from 2-oxobutanoate
Step 1 of 4: acetolactate synthase (EC 2.2.1.6). Genes: SAMN02927921_01706 (A0A1K1PDV1), SAMN02927921_01707 (A0A1K1PE52)
  2 pyruvate + H(+) = (2S)-2-acetolactate + CO2 [RHEA:25249]
Step 2 of 4: ketol-acid reductoisomerase (NADP(+)) (EC 1.1.1.86); ketol-acid reductoisomerase [NAD(P)(+)] (EC 1.1.1.383). Genes: ilvC (SAMN02927921_01708, A0A1K1PGJ5)
  (2R)-2,3-dihydroxy-3-methylbutanoate + NADP(+) = (2S)-2-acetolactate + NADPH + H(+) [RHEA:22068]
  (2R,3R)-2,3-dihydroxy-3-methylpentanoate + NADP(+) = (S)-2-ethyl-2-hydroxy-3-oxobutanoate + NADPH + H(+) [RHEA:13493]
Step 3 of 4: dihydroxy-acid dehydratase (EC 4.2.1.9). Genes: ilvD (SAMN02927921_01705, A0A1K1PD67)
  (2R)-2,3-dihydroxy-3-methylbutanoate = 3-methyl-2-oxobutanoate + H2O [RHEA:24809]
  (2R,3R)-2,3-dihydroxy-3-methylpentanoate = (S)-3-methyl-2-oxopentanoate + H2O [RHEA:27694]
Step 4 of 4: branched-chain-amino-acid transaminase (EC 2.6.1.42). Genes: SAMN02927921_03233 (A0A1K1R784)
  L-leucine + 2-oxoglutarate = 4-methyl-2-oxopentanoate + L-glutamate [RHEA:18321]
  L-isoleucine + 2-oxoglutarate = (S)-3-methyl-2-oxopentanoate + L-glutamate [RHEA:24801]
  L-valine + 2-oxoglutarate = 3-methyl-2-oxobutanoate + L-glutamate [RHEA:24813]
Step 4 of 4: branched-chain-amino-acid transaminase (EC 2.6.1.42). Genes: SAMN02927921_03472 (A0A1K1RFM2)
  L-isoleucine + 2-oxoglutarate = (S)-3-methyl-2-oxopentanoate + L-glutamate [RHEA:24801]
  L-valine + 2-oxoglutarate = 3-methyl-2-oxobutanoate + L-glutamate [RHEA:24813]
  L-leucine + 2-oxoglutarate = 4-methyl-2-oxopentanoate + L-glutamate [RHEA:18321]

Pathway: L-isoleucine biosynthesis (amino-acid biosynthesis) in Sinomicrobium oceani.
